Organism: Hirundo rustica rustica. Proteins placed by automatic annotation (unreviewed entries).

Member: ribonucleoside-diphosphate reductase (EC 1.17.4.1). Genes: DUI87_35554 (A0A3M0II89)
  a 2'-deoxyribonucleoside 5'-diphosphate + [thioredoxin]-disulfide + H2O = a ribonucleoside 5'-diphosphate + [thioredoxin]-dithiol [RHEA:23252]

Pathway: DNA replication (genetic information processing) in Hirundo rustica rustica.
